# Phytohormone action > ethylene > biosynthesis > regulatory substrate adaptor of CUL3-BTB E3 ubiquitin ligase (ETO)

Organism: Cucumis sativus L.
Source: MapMan bin assignment (PLAZA 5.0)

Genes assigned to this bin (1):
- CsaV3_2G013900

Identifier: 11.5.1.3
Parent bin: Phytohormone action > ethylene > biosynthesis
